# Glyoxylate and dicarboxylate metabolism - Erythrobacter litoralis DSM 8509
KEGG pathway elq00630
Organism: Erythrobacter litoralis DSM 8509 (Prokaryotes > Bacteria > Alphaproteobacteria > Erythrobacter)
Genes are placed on KEGG's reference pathway by orthology. The organism may not use every step.
Class: Metabolism > Carbohydrate metabolism

Glyoxylate cycle (module M00012, complete in this genome):
Step 1: Acetyl-CoA + Oxaloacetate <=> Citrate. Citrate + CoA <=> Acetyl-CoA + H2O + Oxaloacetate (R00351, EC 2.3.3.1). Catalysed by citrate synthase: Ga0102493_112439.
Step 2: Citrate <=> cis-Aconitate. Citrate <=> cis-Aconitate + H2O (R01325, EC 4.2.1.3). Catalysed by aconitate hydratase A / 2-methylisocitrate dehydratase: Ga0102493_111489.
Step 3: cis-Aconitate <=> Isocitrate. Isocitrate <=> cis-Aconitate + H2O (R01900, EC 4.2.1.3). Catalysed by aconitate hydratase A / 2-methylisocitrate dehydratase: Ga0102493_111489.
Step 4: Isocitrate => Glyoxylate. Isocitrate <=> Succinate + Glyoxylate (R00479, EC 4.1.3.1). Catalysed by isocitrate/methylisocitrate lyase: Ga0102493_112689.
Step 5: Acetyl-CoA + Glyoxylate <=> (S)-Malate. (S)-Malate + CoA <=> Acetyl-CoA + H2O + Glyoxylate (R00472, EC 2.3.3.9). Catalysed by malate synthase: Ga0102493_111993.
Step 6: (S)-Malate <=> Oxaloacetate. (S)-Malate + NAD+ <=> Oxaloacetate + NADH + H+ (R00342, EC 1.1.1.37). Catalysed by malate dehydrogenase: mdh (Ga0102493_112187).

Propanoyl-CoA metabolism, propanoyl-CoA => succinyl-CoA (module M00741, complete in this genome):
Step 1: Propanoyl-CoA => (S)-Methylmalonyl-CoA. ATP + Propanoyl-CoA + HCO3- <=> ADP + Orthophosphate + (S)-Methylmalonyl-CoA (R01859, EC 6.4.1.3). Catalysed by propionyl-CoA carboxylase alpha subunit: Ga0102493_112755; propionyl-CoA carboxylase beta subunit: Ga0102493_112763.
Step 2: (S)-Methylmalonyl-CoA => (R)-Methylmalonyl-CoA. (R)-Methylmalonyl-CoA <=> (S)-Methylmalonyl-CoA (R02765, EC 5.1.99.1). Catalysed by methylmalonyl-CoA/ethylmalonyl-CoA epimerase: Ga0102493_112761.
Step 3: (R)-Methylmalonyl-CoA <=> Succinyl-CoA (R00833, EC 5.4.99.2). Catalysed by methylmalonyl-CoA mutase: Ga0102493_112759.

Ethylmalonyl pathway (module M00373, partly present):
Step 1: Acetyl-CoA => Acetoacetyl-CoA. 2 Acetyl-CoA <=> CoA + Acetoacetyl-CoA (R00238, EC 2.3.1.9). Catalysed by acetyl-CoA C-acetyltransferase: Ga0102493_112408, Ga0102493_11478, Ga0102493_11479, Ga0102493_11761.
Step 2: Acetoacetyl-CoA => (R)-3-Hydroxybutanoyl-CoA. (R)-3-Hydroxybutanoyl-CoA + NADP+ <=> Acetoacetyl-CoA + NADPH + H+ (R01977, EC 1.1.1.36). Catalysed by acetoacetyl-CoA reductase: Ga0102493_11797.
Step 3: (R)-3-Hydroxybutanoyl-CoA => Crotonoyl-CoA. Reaction R03027. No gene is listed for this step.
Step 4: Crotonoyl-CoA => (2S)-Ethylmalonyl-CoA. Reaction R09291. No gene is listed for this step.
Step 5: (2S)-Ethylmalonyl-CoA <=> (2R)-Ethylmalonyl-CoA (R09979, EC 5.1.99.1). Catalysed by methylmalonyl-CoA/ethylmalonyl-CoA epimerase: Ga0102493_112761.
Step 6: (2R)-Ethylmalonyl-CoA => (2S)-Methylsuccinyl-CoA. Reaction R09292. No gene is listed for this step.
Step 7: (2S)-Methylsuccinyl-CoA => 2-Methylfumaryl-CoA. (2S)-Methylsuccinyl-CoA + Electron-transferring flavoprotein <=> 2-Methylfumaryl-CoA + Reduced electron-transferring flavoprotein (R09293, EC 1.3.8.12). Catalysed by (2S)-methylsuccinyl-CoA dehydrogenase: Ga0102493_112805.
Step 8: 2-Methylfumaryl-CoA => L-erythro-3-Methylmalyl-CoA. Reaction R05076. No gene is listed for this step.
Step 9: L-erythro-3-Methylmalyl-CoA => Propanoyl-CoA + Glyoxylate. Reaction R00934. No gene is listed for this step.
Step 10: Glyoxylate <=> L-Malyl-CoA. Reaction R00473. No gene is listed for this step.
Step 11: L-Malyl-CoA => (S)-Malate. Reaction R10612. No gene is listed for this step.
Step 12: From the product of step 9: Propanoyl-CoA => (S)-Methylmalonyl-CoA. Reaction R01859 (Ga0102493_112755, Ga0102493_112763), as in step 1 of module M00741.
Step 13: (S)-Methylmalonyl-CoA => (R)-Methylmalonyl-CoA. Reaction R02765 (Ga0102493_112761), as in step 2 of module M00741.
Step 14: (R)-Methylmalonyl-CoA => Succinyl-CoA. Reaction R00833 (Ga0102493_112759), as in step 3 of module M00741.

Further reactions:
  2-Phosphoglycolate => Glycolate. 2-Phosphoglycolate + H2O <=> Glycolate + Orthophosphate (R01334, EC 3.1.3.18). Catalysed by phosphoglycolate phosphatase: Ga0102493_112012, Ga0102493_11283.
  Glycolate + Oxygen <=> Glyoxylate + Hydrogen peroxide (R00475, EC 1.1.3.15). Catalysed by glycolate dehydrogenase FAD-linked subunit: Ga0102493_112826, Ga0102493_11621.
  Glycine => L-Serine. 5,10-Methylenetetrahydrofolate + Glycine + H2O <=> Tetrahydrofolate + L-Serine (R00945, EC 2.1.2.1). Catalysed by glycine hydroxymethyltransferase: Ga0102493_112622.
  Hydroxypyruvate => D-Glycerate. D-Glycerate + NAD+ <=> Hydroxypyruvate + NADH + H+ (R01388, EC 1.1.1.26). Catalysed by glyoxylate reductase: Ga0102493_112406.
  Glycine => Ammonia. Glycine + Tetrahydrofolate + NAD+ <=> 5,10-Methylenetetrahydrofolate + Ammonia + CO2 + NADH + H+ (R01221, EC 1.4.1.27). Catalysed by glycine cleavage system P protein (glycine dehydrogenase) subunit 1: Ga0102493_111615; glycine cleavage system P protein (glycine dehydrogenase) subunit 2: Ga0102493_111616; dihydrolipoyl dehydrogenase: Ga0102493_112181, Ga0102493_112514; glycine cleavage system T protein (aminomethyltransferase): Ga0102493_111613; glycine cleavage system H protein: Ga0102493_111614.
  L-threo-3-Methylaspartate => Mesaconate. L-threo-3-Methylaspartate <=> Mesaconate + Ammonia (R03696, EC 4.3.1.2). Catalysed by methylaspartate ammonia-lyase: Ga0102493_112996.
  Glycolate => Glyoxylate. Glycolate + Acceptor <=> Glyoxylate + Reduced acceptor (R00476, EC 1.1.99.14). Catalysed by glycolate dehydrogenase FAD-linked subunit: Ga0102493_112826, Ga0102493_11621.
  Glycolate <=> Glyoxylate. Glycolate + NAD+ <=> Glyoxylate + NADH + H+ (R00717, EC 1.1.1.26). Catalysed by glyoxylate reductase: Ga0102493_112406.
  L-Glutamate => L-Glutamine. ATP + L-Glutamate + Ammonia <=> ADP + Orthophosphate + L-Glutamine (R00253, EC 6.3.1.2). Catalysed by glutamine synthetase: Ga0102493_11223.
  Acetate => Acetyl-CoA. ATP + Acetate + CoA <=> AMP + Diphosphate + Acetyl-CoA (R00235, EC 6.2.1.1). Catalysed by acetyl-CoA synthetase: Ga0102493_111799.
  4-Hydroxy-2-oxoglutarate <=> Pyruvate + Glyoxylate (R00470, EC 4.1.3.42). Catalysed by 2-dehydro-3-deoxyphosphogluconate aldolase / (4S)-4-hydroxy-2-oxoglutarate aldolase: Ga0102493_111803.
  N-Formylderivatives => Formate. 10-Formyltetrahydrofolate + H2O <=> Formate + Tetrahydrofolate (R00944, EC 3.5.1.10). Catalysed by formyltetrahydrofolate deformylase: Ga0102493_111319.
  N-Formylderivatives => Formate. L-Formylkynurenine + H2O <=> Formate + L-Kynurenine (R01959, EC 3.5.1.9). Catalysed by arylformamidase: Ga0102493_111208.

Modules complete in this genome:
  Glyoxylate cycle (M00012)
  Propanoyl-CoA metabolism, propanoyl-CoA => succinyl-CoA (M00741)
  Glycine cleavage system (M00621)
